Protein homeostasis > protein quality control > ribosome-associated chaperone activities > co-chaperone (ZRF)
Amborella trichopoda, MapMan bin assignment (PLAZA 5.0)

Identifier: 19.1.2.3
Parent bin: Protein homeostasis > protein quality control > ribosome-associated chaperone activities

Genes assigned to this bin (1):
- ATR1096G014
